# Protein modification > phosphorylation > CAMK protein kinase superfamily > SNF1-related SnRK1 kinase complex > regulatory subunit betagamma

Organism: Vaccinium macrocarpon
Source: MapMan bin assignment (PLAZA 5.0)

Genes assigned to this bin (3):
- vmacro08124
- vmacro16764
- vmacro04971

Identifier: 18.4.5.1.4
Parent bin: Protein modification > phosphorylation > CAMK protein kinase superfamily > SNF1-related SnRK1 kinase complex
